A KEGG organism pathway
Organism: Afipia carboxydohydrogena (Prokaryotes > Bacteria > Alphaproteobacteria > Afipia)
Projected from a reference pathway through KEGG orthologs, so not all of it need apply to this organism.

Reactions:
* L-Aspartate => 4-Phospho-L-aspartate. ATP + L-Aspartate <=> ADP + 4-Phospho-L-aspartate (R00480, EC 2.7.2.4). Catalysed by aspartate kinase: AFIC_000376.
* Sulfate => Adenylyl sulfate. ATP + Sulfate <=> Diphosphate + Adenylyl sulfate (R00529, EC 2.7.7.4). Catalysed by bifunctional enzyme CysN/CysC: cysC (AFIC_000611); sulfate adenylyltransferase subunit 2: AFIC_000612.
* Pyruvate + L-Aspartate 4-semialdehyde => (2S,4S)-4-Hydroxy-2,3,4,5-tetrahydrodipicolinate. L-Aspartate 4-semialdehyde + Pyruvate <=> (2S,4S)-4-Hydroxy-2,3,4,5-tetrahydrodipicolinate + H2O (R10147, EC 4.3.3.7). Catalysed by 4-hydroxy-tetrahydrodipicolinate synthase: AFIC_001366, dapA (AFIC_001462).
* (2S,4S)-4-Hydroxy-2,3,4,5-tetrahydrodipicolinate => 2,3,4,5-Tetrahydrodipicolinate. 2,3,4,5-Tetrahydrodipicolinate + NAD+ + H2O <=> (2S,4S)-4-Hydroxy-2,3,4,5-tetrahydrodipicolinate + NADH + H+ (R04198, EC 1.17.1.8). Catalysed by 4-hydroxy-tetrahydrodipicolinate reductase: dapB (AFIC_000158).
* (2S,4S)-4-Hydroxy-2,3,4,5-tetrahydrodipicolinate => 2,3,4,5-Tetrahydrodipicolinate. 2,3,4,5-Tetrahydrodipicolinate + NADP+ + H2O <=> (2S,4S)-4-Hydroxy-2,3,4,5-tetrahydrodipicolinate + NADPH + H+ (R04199, EC 1.17.1.8). Catalysed by 4-hydroxy-tetrahydrodipicolinate reductase: dapB.

Other genes on the map:
* AFIC_000295: aspartate-semialdehyde dehydrogenase [K00133; EC 1.2.1.11]

This pathway is Monobactam biosynthesis - Afipia carboxydohydrogena.
KEGG pathway pcax00261
Class: Metabolism > Biosynthesis of other secondary metabolites

Monobactams are beta-lactam antibiotics containing a monocyclic beta-lactam nucleus, which is structurally different from penicillin and cephalosporin core structures with another fused ring. This diagram shows biosynthesis of nocardicin A, a naturally occurring monobactam, via the pentapeptide formed by condensation of L-4-hydroxyphenylglycine (L-pHPG), L-arginine and L-serine. Other naturally occurring monobactams are also shown but the biosynthetic pathway is not yet fully characterized. Sulfazecin and other 3-aminomonobactamic acid derivatives are derived from serine or threonine, and tabtoxinine-beta-lactam is a phytotoxin. Aztreonam, a synthetic monobactam originally isolated as SQ 26,180 from Chromobacterium violaceum, is the first clinically used monobactam.
